4-aminobutanoate degradation in Penicillium ucsense

Class: Amino-acid degradation. Proteins placed by automatic annotation (unreviewed entries).

Member: succinate-semialdehyde dehydrogenase (NAD(+)) (EC 1.2.1.24); succinate-semialdehyde dehydrogenase [NAD(P)(+)] (EC 1.2.1.16); succinate-semialdehyde dehydrogenase (NADP(+)) (EC 1.2.1.79). Genes: PECM_006508 (A0A8J8W0W5)
  succinate semialdehyde + NAD(+) + H2O = succinate + NADH + 2 H(+) [RHEA:13217]
  succinate semialdehyde + NADP(+) + H2O = succinate + NADPH + 2 H(+) [RHEA:13213]
